A KEGG organism pathway
Organism: Methylobacter sp. S3L5C (Prokaryotes > Bacteria > other Gammaproteobacteria > Methylobacter)
Derived from the reference map by orthology, which does not show that the pathway is active here.

Genes:
fliE (KKZ03_01510): flagellar hook-basal body complex protein FliE [K02408]
fliF (KKZ03_01515): flagellar M-ring protein FliF [K02409]
fliG (KKZ03_01520): flagellar motor switch protein FliG [K02410]
KKZ03_01525: flagellar assembly protein FliH [K02411]
fliI (KKZ03_01530): flagellar protein export ATPase FliI [K02412; EC 7.4.2.8]
fliJ (KKZ03_01535): flagellar export protein FliJ [K02413]
KKZ03_01540: flagellar hook-length control protein FliK [K02414]
KKZ03_01545: flagellar basal body-associated FliL family protein [K02415]
fliM (KKZ03_01550): flagellar motor switch protein FliM [K02416]
fliN (KKZ03_01555): flagellar motor switch protein FliN [K02417]
fliO (KKZ03_01560): flagellar biosynthetic protein FliO [K02418]
fliP (KKZ03_01565): flagellar type III secretion system pore protein FliP [K02419]
fliQ (KKZ03_01570): flagellar biosynthesis protein FliQ [K02420]
fliR (KKZ03_01575): flagellar biosynthetic protein FliR [K02421]
flhA (KKZ03_00105): flagellar biosynthesis protein FlhA [K02400]
flhB (KKZ03_00100): flagellar type III secretion system protein FlhB [K02401]
flgA (KKZ03_00090): flagellar basal body P-ring formation protein FlgA [K02386]
flgB (KKZ03_00085): flagellar basal body rod protein FlgB [K02387]
flgC (KKZ03_00080): flagellar basal body rod protein FlgC [K02388]
KKZ03_00075: hypothetical protein [K02389]
KKZ03_00070: flagellar hook protein FlgE [K02390]
flgF (KKZ03_00065): flagellar basal-body rod protein FlgF [K02391]
flgG (KKZ03_00060): flagellar basal-body rod protein FlgG [K02392]
KKZ03_00055: flagellar basal body L-ring protein FlgH [K02393]
KKZ03_00050: flagellar basal body P-ring protein FlgI [K02394]
flgJ (KKZ03_00045): flagellar assembly peptidoglycan hydrolase FlgJ [K02395]
KKZ03_01495: flagellar protein FliT [K02423]
KKZ03_00125: flagellar motor protein [K02556]
motA (KKZ03_01430): flagellar motor stator protein MotA [K02556]
motD (KKZ03_00130): flagellar motor protein MotD [K02557]
motB (KKZ03_01425): flagellar motor protein MotB [K02557]
KKZ03_16700: OmpA family protein [K02557]
flgM (KKZ03_00095): flagellar biosynthesis anti-sigma factor FlgM [K02398]
KKZ03_21560: RNA polymerase sigma factor RpoD/SigA [K03086]
rpoD (KKZ03_01810): RNA polymerase sigma factor RpoD [K03086]
flhD (KKZ03_01450): flagellar transcriptional regulator FlhD [K02403]
KKZ03_13280: DUF4325 domain-containing protein [K02403]
KKZ03_14180: flagellar transcriptional regulator FlhD [K02403]
flhC (KKZ03_01445): flagellar transcriptional regulator FlhC [K02402]
KKZ03_13275: hypothetical protein [K02402]
KKZ03_13285: flagellar transcriptional regulator FlhC [K02402]
KKZ03_10910: RNA polymerase factor sigma-54 [K03092]
KKZ03_00120: RNA polymerase sigma factor FliA [K02405]

The pathway described above: Flagellar assembly - Methylobacter sp. S3L5C
KEGG pathway mesl02040
Class: Cellular Processes > Cell motility
